RNA biosynthesis > transcriptional co-regulation > LEUNIG-SEUSS transcriptional repressor complex > component *(LUG/LUH)
Solanum tuberosum, MapMan bin assignment (Mercator4 v7, UniTato)

Identifier: 14.6.7.1
Parent bin: RNA biosynthesis > transcriptional co-regulation > LEUNIG-SEUSS transcriptional repressor complex

Genes assigned to this bin (5):
Soltu.DM.05G013620, Soltu.DM.06G033810, Soltu.DM.08G001390, Soltu.DM.09G017980, Soltu.DM.06G019750
